MapMan bin: Protein biosynthesis > organelle machinery > translation termination > peptide chain release factor (PrfB)
Species: Manihot esculenta
Database: MapMan bin assignment (MapMan store resource 540)
Identifier: 17.6.5.2
Parent bin: Protein biosynthesis > organelle machinery > translation termination

Genes assigned to this bin (4):
- LOC110623520 (peptide chain release factor PrfB3, chloroplastic)
- manes.03g094700
- LOC110619940 (peptide chain release factor PrfB2, chloroplastic)
- LOC110628305 (peptide chain release factor PrfB1, chloroplastic)
